MapMan bin: Phytohormone action > salicylic acid > biosynthesis > isochorismate synthase
Species: Daucus carota
Database: MapMan bin assignment (PLAZA 5.0)
Identifier: 11.8.1.1
Parent bin: Phytohormone action > salicylic acid > biosynthesis

Genes assigned to this bin (1):
- DCAR_032137
